Organism: Asparagus officinalis
Source: MapMan bin assignment (PLAZA 5.0)

Genes assigned to this bin (3):
- evm.TU.AsparagusV1_01.1022.V1.1
- evm.TU.AsparagusV1_Unassigned.658.V1.1
- evm.TU.AsparagusV1_04.501.V1.1

MapMan bin: RNA processing > mRNA silencing > miRNA pathway > miRNA recruiting factor (AGO1/AGO10)
Identifier: 16.9.2.7
Parent bin: RNA processing > mRNA silencing > miRNA pathway
